Histidine metabolism - Brevibacillus laterosporus
KEGG pathway blr00340
Organism: Brevibacillus laterosporus (Prokaryotes > Bacteria > Bacilli > Brevibacillus)
Derived from the reference map by orthology, which does not show that the pathway is active here.
Class: Metabolism > Amino acid metabolism

## Histidine degradation, histidine => N-formiminoglutamate => glutamate (module M00045, complete in this genome)
(1) L-Histidine => Urocanate. L-Histidine <=> Urocanate + Ammonia (R01168, EC 4.3.1.3). Catalysed by histidine ammonia-lyase: BRLA_c014810, BRLA_c020440.
(2) Urocanate => 4-Imidazolone-5-propanoate. 4-Imidazolone-5-propanoate <=> Urocanate + H2O (R02914, EC 4.2.1.49). Catalysed by urocanate hydratase: BRLA_c040430.
(3) 4-Imidazolone-5-propanoate => N-Formimino-L-glutamate. 4-Imidazolone-5-propanoate + H2O <=> N-Formimino-L-glutamate (R02288, EC 3.5.2.7). Catalysed by imidazolonepropionase: BRLA_c040420.
(4) N-Formimino-L-glutamate => N-Formyl-L-glutamate. Reaction R02286. No gene is listed for this step.
(5) N-Formyl-L-glutamate => L-Glutamate. Reaction R00525. No gene is listed for this step.
  Alternative to steps 4-5: N-Formimino-L-glutamate => L-Glutamate. N-Formimino-L-glutamate + H2O <=> L-Glutamate + Formamide (R02285, EC 3.5.3.8). Catalysed by formiminoglutamase: BRLA_c021310.

## Histidine biosynthesis, PRPP => histidine (module M00026, partly present)
(1) 5-Phospho-alpha-D-ribose 1-diphosphate <=> 1-(5-Phospho-D-ribosyl)-ATP. 1-(5-Phospho-D-ribosyl)-ATP + Diphosphate <=> ATP + 5-Phospho-alpha-D-ribose 1-diphosphate (R01071, EC 2.4.2.17). Catalysed by ATP phosphoribosyltransferase: BRLA_c043340; ATP phosphoribosyltransferase regulatory subunit: hisZ (BRLA_c043350).
(2) 1-(5-Phospho-D-ribosyl)-ATP => Phosphoribosyl-AMP. 1-(5-Phospho-D-ribosyl)-ATP + H2O <=> Phosphoribosyl-AMP + Diphosphate (R04035, EC 3.6.1.31). Catalysed by phosphoribosyl-AMP cyclohydrolase / phosphoribosyl-ATP pyrophosphohydrolase: BRLA_c043280.
(3) Phosphoribosyl-AMP => 5-(5-Phospho-D-ribosylaminoformimino)-1-(5-phosphoribosyl)-imidazole-4-carboxamide. Phosphoribosyl-AMP + H2O <=> 5-(5-Phospho-D-ribosylaminoformimino)-1-(5-phosphoribosyl)-imidazole-4-carboxamide (R04037, EC 3.5.4.19). Catalysed by phosphoribosyl-AMP cyclohydrolase / phosphoribosyl-ATP pyrophosphohydrolase: BRLA_c043280.
(4) 5-(5-Phospho-D-ribosylaminoformimino)-1-(5-phosphoribosyl)-imidazole-4-carboxamide <=> N-(5'-Phospho-D-1'-ribulosylformimino)-5-amino-1-(5''-phospho-D-ribosyl)-4-imidazolecarboxamide (R04640, EC 5.3.1.16). Catalysed by phosphoribosylformimino-5-aminoimidazole carboxamide ribotide isomerase: BRLA_c043300.
(5) N-(5'-Phospho-D-1'-ribulosylformimino)-5-amino-1-(5''-phospho-D-ribosyl)-4-imidazolecarboxamide => D-erythro-1-(Imidazol-4-yl)glycerol 3-phosphate. N-(5'-Phospho-D-1'-ribulosylformimino)-5-amino-1-(5''-phospho-D-ribosyl)-4-imidazolecarboxamide + L-Glutamine <=> D-erythro-1-(Imidazol-4-yl)glycerol 3-phosphate + 1-(5'-Phosphoribosyl)-5-amino-4-imidazolecarboxamide + L-Glutamate (R04558, EC 4.3.2.10). Catalysed by imidazole glycerol-phosphate synthase subunit HisF: BRLA_c043290; imidazole glycerol-phosphate synthase subunit HisH: BRLA_c043310.
(6) D-erythro-1-(Imidazol-4-yl)glycerol 3-phosphate => 3-(Imidazol-4-yl)-2-oxopropyl phosphate. D-erythro-1-(Imidazol-4-yl)glycerol 3-phosphate <=> 3-(Imidazol-4-yl)-2-oxopropyl phosphate + H2O (R03457, EC 4.2.1.19). Catalysed by imidazoleglycerol-phosphate dehydratase: BRLA_c043320.
(7) 3-(Imidazol-4-yl)-2-oxopropyl phosphate <=> L-Histidinol phosphate. L-Histidinol phosphate + 2-Oxoglutarate <=> 3-(Imidazol-4-yl)-2-oxopropyl phosphate + L-Glutamate (R03243, EC 2.6.1.9). Catalysed by histidinol-phosphate aminotransferase: BRLA_c019280.
(8) L-Histidinol phosphate => L-Histidinol. Reaction R03013. No gene is listed for this step.
(9) L-Histidinol => L-Histidinal. L-Histidinol + NAD+ <=> L-Histidinal + NADH + H+ (R03012, EC 1.1.1.23). Catalysed by histidinol dehydrogenase: BRLA_c043330.
(10) L-Histidinal => L-Histidine. L-Histidinal + H2O + NAD+ <=> L-Histidine + NADH + H+ (R01163, EC 1.1.1.23). Catalysed by histidinol dehydrogenase: BRLA_c043330.

## Further reactions
  Imidazole-4-acetaldehyde => Imidazole-4-acetate. Imidazole-4-acetaldehyde + NAD+ + H2O <=> Imidazole-4-acetate + NADH + H+ (R04065, EC 1.2.1.3). Catalysed by aldehyde dehydrogenase (NAD+): BRLA_c045100.
  Urocanate => Dihydrourocanate. Dihydrourocanate + Acceptor <=> Urocanate + Reduced acceptor (R10330, EC 1.3.99.33). Catalysed by urocanate reductase: BRLA_c010270.

## Compounds on the reference map, across all species
L-Glutamate; 2-Oxoglutarate; L-Aspartate; 5-Phospho-alpha-D-ribose 1-diphosphate; L-Histidine; Carnosine; Histamine; N-Formimino-L-glutamate; Urocanate; L-Histidinol; N-Formyl-L-aspartate; N-Formyl-L-glutamate; L-Histidinol phosphate; N(pi)-Methyl-L-histidine; beta-Alanyl-N(pi)-methyl-L-histidine; 3-(Imidazol-4-yl)-2-oxopropyl phosphate; L-Histidinal; 1-(5-Phospho-D-ribosyl)-ATP; Phosphoribosyl-AMP; Imidazole-4-acetate; Imidazol-5-yl-pyruvate; N-Formimino-L-aspartate; 4-Imidazolone-5-propanoate; 1-(5-Phosphoribosyl)imidazole-4-acetate; D-erythro-1-(Imidazol-4-yl)glycerol 3-phosphate; 1-(5'-Phosphoribosyl)-5-amino-4-imidazolecarboxamide; 5-(5-Phospho-D-ribosylaminoformimino)-1-(5-phosphoribosyl)-imidazole-4-carboxamide; N-(5'-Phospho-D-1'-ribulosylformimino)-5-amino-1-(5''-phospho-D-ribosyl)-4-imidazolecarboxamide; N-Methylhistamine; Imidazole-4-acetaldehyde; (1-Ribosylimidazole)-4-acetate; 4-Imidazolone-5-acetate; 4-(beta-Acetylaminoethyl)imidazole; Hydantoin-5-propionate; Imidazole lactate; Ergothioneine; Thiourocanic acid; 4-Oxoglutaramate; Hercynine; Methylimidazole acetaldehyde; Methylimidazoleacetic acid; N-Carbamyl-L-glutamate; Isoglutamine; Formylisoglutamine; Dihydrourocanate; S-(Hercyn-2-yl)-L-cysteine S-oxide; gamma-L-Glutamyl-S-(hercyn-2-yl)-L-cysteine S-oxide

## Modules complete in this genome
  Histidine degradation, histidine => N-formiminoglutamate => glutamate (M00045)

## Related pathways
  Pentose phosphate pathway; Purine metabolism; Alanine, aspartate and glutamate metabolism
